RNA biosynthesis > transcriptional regulation > NF-Y transcription factor complex > component NF-YC
Medicago truncatula, MapMan bin assignment (PLAZA 5.0)

Identifier: 15.5.49.3
Parent bin: RNA biosynthesis > transcriptional regulation > NF-Y transcription factor complex

Genes assigned to this bin (6):
Medtr1g082660, Medtr2g023340, Medtr2g081600, Medtr2g081630, Medtr3g099180, Medtr7g113680
